Nitrogen metabolism in Cucumis melo

Class: Energy metabolism. Proteins placed by automatic annotation (unreviewed entries).

Member: glutamate synthase (NADH) (EC 1.4.1.14). Genes: LOC103485701 (A0A1S3B4H4)
  2 L-glutamate + NAD(+) = L-glutamine + 2-oxoglutarate + NADH + H(+) [RHEA:13753]
Other members. Genes: LOC103486888 (A0A1S3B8C0)
